# Mycolic acid biosynthesis - Endozoicomonas euniceicola
KEGG pathway eei00074
Organism: Endozoicomonas euniceicola (Prokaryotes > Bacteria > other Gammaproteobacteria > Endozoicomonas)
The steps and any description are KEGG's general ones. This genome's genes are matched to them by orthology.
Class: Metabolism > Lipid metabolism

Mycolic acids are alpha-alkyl, beta-hydroxy long-chain fatty acids, which are essential components of the cell walls of mycobacteria and related bacteria such as Nocardia and Rhodococcus. The structures of mycolic acids are composed of a meromycolic chain and an alpha-branch. Functional groups and carbon chain lengths vary depending on the genus, species and strain levels of bacteria. Corynebacteria also synthesize mycolic acids, called corynomycolic acids, which are shorter and less modified than mycobacterial mycolic acids. In mycobacteria, the biosynthetic pathway starts with de novo synthesis and elongation of fatty acids by FAS I and FAS II, respectively. FAS II products undergo further elongation, desaturation and modification to produce meromycolic acids, while carboxylation of very-long-chain acyl-CoA further elongated by FAS I yields carboxyacyl-CoA (alpha-branch). Mycolic beta-ketoester formed by condensation of the activated meromycolic chain and the carboxylated acyl chain, upon reduction, leads to the mature mycolate, TMM (trehalose monomycolate). Mycolyltransferase (Ag85) then catalyzes the transfer of a mycolate from TMM to the cell wall arabinogalactan and to other TMMs to form mAGP and TDM (trehalose dimycolate), respectively.

Reactions
Malonyl-CoA + Acyl-carrier protein => Malonyl-[acyl-carrier protein]. Malonyl-CoA + Acyl-carrier protein <=> CoA + Malonyl-[acyl-carrier protein] (R01626, EC 2.3.1.39). Catalysed by [acyl-carrier-protein] S-malonyltransferase: fabD (NX720_01515).
Apo-[acyl-carrier protein] => Acyl-carrier protein. CoA + Apo-[acyl-carrier protein] <=> Adenosine 3',5'-bisphosphate + Acyl-carrier protein (R01625, EC 2.7.8.7). Catalysed by holo-[acyl-carrier protein] synthase: acpS (NX720_00935).

Compounds on the reference map, across all species
Acetyl-CoA; D-Glucose; Malonyl-CoA; Acyl-carrier protein; alpha,alpha-Trehalose; Malonyl-[acyl-carrier protein]; Long-chain acyl-CoA; Apo-[acyl-carrier protein]; Long-chain acyl-[acyl-carrier protein]; Very-long-chain acyl-CoA; Glucose monomycolate; Very-long-chain alpha-carboxyacyl-CoA; Long-chain 3-oxoacyl-[acyl-carrier protein]; Long-chain (3R)-3-hydroxyacyl-[acyl-carrier protein]; Long-chain trans-2-enoyl-[acyl-carrier protein]; Very-long-chain acyl-[acyl-carrier protein]; Very-long-chain 3-oxoacyl-[acyl-carrier protein]; Very-long-chain (3R)-3-hydroxyacyl-[acyl-carrier protein]; Very-long-chain trans-2-enoyl-[acyl-carrier protein]; Ultra-long-chain mono-unsaturated acyl-[acyl-carrier protein]; Ultra-long-chain mono-unsaturated 3-oxo-fatty acyl-[acyl-carrier protein]; Ultra-long-chain mono-unsaturated (3R)-3-hydroxyacyl-[acyl-carrier protein]; Ultra-long-chain mono-unsaturated trans-2-enoyl-[acyl-carrier protein]; Ultra-long-chain di-unsaturated acyl-[acyl-carrier protein]; Ultra-long-chain di-unsaturated 3-oxo-fatty acyl-[acyl-carrier protein]; Ultra-long-chain di-unsaturated (3R)-3-hydroxyacyl-[acyl-carrier protein]; Ultra-long-chain di-unsaturated trans-2-enoyl-[acyl-carrier protein]; Meromycolic acid; Meromycoloyl-[acp Pks13]; Trehalose mycolic-beta-ketoester; Trehalose monomycolate; Trehalose dimycolate; Mycolic acid; mAGP

Related pathways
Fatty acid biosynthesis; Starch and sucrose metabolism
